Lipid metabolism > fatty acid biosynthesis > fatty acid desaturation > electron supply > cytochrome electron shuttle hemoprotein (Cyt-b5)
Helianthus annuus, MapMan bin assignment (PLAZA 5.0)

Identifier: 5.1.7.1.2
Parent bin: Lipid metabolism > fatty acid biosynthesis > fatty acid desaturation > electron supply

Genes assigned to this bin (16):
HanXRQChr03g0094041 HanXRQChr04g0104951 HanXRQChr06g0171231 HanXRQChr08g0225681 HanXRQChr14g0445411 HanXRQChr04g0104971 HanXRQChr04g0104981 HanXRQChr06g0172041 HanXRQChr07g0185711 HanXRQChr04g0110811 HanXRQChr08g0212521 HanXRQChr04g0104941 HanXRQChr07g0206391 HanXRQChr04g0120381 HanXRQChr06g0171221 HanXRQChr04g0104961
